Glutathione biosynthesis

Organism: Vitis vinifera
Source: Plant Reactome R-VVN-1119483

Inferred computationally, by protein orthology, from the curated rice pathway; names of forms and residue numbers follow that pathway's proteins.

Parent pathway: Cofactor biosyntheses

Steps:

(1) glutathione synthetase
gGluCys + ATP + Gly -> GSH + Pi + ADP
Compartment: cytosol
Enzyme or catalyst: Vitvi14g00291, glutathione synthase activity (EC 6.3.2.3)
Where:
  gGluCys = L-gamma-glutamyl-L-cysteinate(1-)
  Gly = glycine zwitterion
  GSH = glutathionate(1-)

Members (1): Vitvi14g00291